Organism: Companilactobacillus nuruki. Proteins placed by automatic annotation (unreviewed entries).

Sub-pathway: protein N(6)-(lipoyl)lysine from lipoate
Step 1 of 2: lipoate--protein ligase (EC 6.3.1.20). Genes: CBP76_10575 (A0A2N7ARS8), CBP76_07675 (A0A2N7ATV1)
  L-lysyl-[lipoyl-carrier protein] + (R)-lipoate + ATP = N(6)-[(R)-lipoyl]-L-lysyl-[lipoyl-carrier protein] + AMP + diphosphate + H(+) [RHEA:49288]

Pathway: protein lipoylation via exogenous pathway (protein modification) in Companilactobacillus nuruki.
